One subsystem of EMBL GEMs Stigmatella aurantiaca DW4 3 1, a genome-scale metabolic model of Stigmatella aurantiaca DW4 3 1: 162 reactions and 68 genes.
The model file names no subsystems; reactions are grouped by the subsystem or pathway that their identifiers have in BiGG, VMH, KEGG or MetaCyc, so a group may be only a fragment of its pathway.

1. 1,2 diacylglycerol transport via flipping (periplasm to cytoplasm, n-C12:0)
   1,2-Diacyl-sn-glycerol (didodecanoyl, n-C12:0) [periplasm] => 1,2-Diacyl-sn-glycerol (didodecanoyl, n-C12:0) [cytosol]

2. 1,2 diacylglycerol transport via flipping (periplasm to cytoplasm, n-C14:0)
   1,2-Diacyl-sn-glycerol (ditetradecanoyl, n-C14:0) [periplasm] => 1,2-Diacyl-sn-glycerol (ditetradecanoyl, n-C14:0) [cytosol]

3. 1,2 diacylglycerol transport via flipping (periplasm to cytoplasm, n-C14:1)
   1,2-Diacyl-sn-glycerol (ditetradec-7-enoyl, n-C14:1) [periplasm] => 1,2-Diacyl-sn-glycerol (ditetradec-7-enoyl, n-C14:1) [cytosol]

4. 1,2 diacylglycerol transport via flipping (periplasm to cytoplasm, n-C16:0)
   1,2-Diacyl-sn-glycerol (dihexadecanoyl, n-C16:0) [periplasm] => 1,2-Diacyl-sn-glycerol (dihexadecanoyl, n-C16:0) [cytosol]

5. 1,2 diacylglycerol transport via flipping (periplasm to cytoplasm, n-C16:1)
   1,2-Diacyl-sn-glycerol (dihexadec-9-enoyl, n-C16:1) [periplasm] => 1,2-Diacyl-sn-glycerol (dihexadec-9-enoyl, n-C16:1) [cytosol]

6. 1,2 diacylglycerol transport via flipping (periplasm to cytoplasm, n-C18:0)
   1,2-Diacyl-sn-glycerol (dioctadecanoyl, n-C18:0) [periplasm] => 1,2-Diacyl-sn-glycerol (dioctadecanoyl, n-C18:0) [cytosol]

7. 2-Acyl-sn-glycero-3-phosphoethanolamine (n-C12:0) transporter via facilitated diffusion (periplasm)
   2-Acyl-sn-glycero-3-phosphoethanolamine (n-C12:0) [periplasm] => 2-Acyl-sn-glycero-3-phosphoethanolamine (n-C12:0) [cytosol]

8. 2-Acyl-sn-glycero-3-phosphoethanolamine (n-C14:0) transporter via facilitated diffusion (periplasm)
   2-Acyl-sn-glycero-3-phosphoethanolamine (n-C14:0) [periplasm] => 2-Acyl-sn-glycero-3-phosphoethanolamine (n-C14:0) [cytosol]

9. 2-Acyl-sn-glycero-3-phosphoethanolamine (n-C14:1) transporter via facilitated diffusion (periplasm)
   2-Acyl-sn-glycero-3-phosphoethanolamine (n-C14:1) [periplasm] => 2-Acyl-sn-glycero-3-phosphoethanolamine (n-C14:1) [cytosol]

10. 2-Acyl-sn-glycero-3-phosphoethanolamine (n-C16:0) transporter via facilitated diffusion (periplasm)
   2-Acyl-sn-glycero-3-phosphoethanolamine (n-C16:0) [periplasm] => 2-Acyl-sn-glycero-3-phosphoethanolamine (n-C16:0) [cytosol]

11. 2-Acyl-sn-glycero-3-phosphoethanolamine (n-C16:1) transporter via facilitated diffusion (periplasm)
   2-Acyl-sn-glycero-3-phosphoethanolamine (n-C16:1) [periplasm] => 2-Acyl-sn-glycero-3-phosphoethanolamine (n-C16:1) [cytosol]

12. 2-Acyl-sn-glycero-3-phosphoethanolamine (n-C18:0) transporter via facilitated diffusion (periplasm)
   2-Acyl-sn-glycero-3-phosphoethanolamine (n-C18:0) [periplasm] => 2-Acyl-sn-glycero-3-phosphoethanolamine (n-C18:0) [cytosol]

13. 2-Acyl-sn-glycero-3-phosphoethanolamine (n-C18:1) transporter via facilitated diffusion (periplasm)
   2-Acyl-sn-glycero-3-phosphoethanolamine (n-C18:1) [periplasm] => 2-Acyl-sn-glycero-3-phosphoethanolamine (n-C18:1) [cytosol]

14. 2-Acyl-sn-glycero-3-phosphoglycerol (n-C12:0) transporter via facilitated diffusion (periplasm)
   2-Acyl-sn-glycero-3-phosphoglycerol (n-C12:0) [periplasm] => 2-Acyl-sn-glycero-3-phosphoglycerol (n-C12:0) [cytosol]

15. 2-Acyl-sn-glycero-3-phosphoglycerol (n-C14:0) transporter via facilitated diffusion (periplasm)
   2-Acyl-sn-glycero-3-phosphoglycerol (n-C14:0) [periplasm] => 2-Acyl-sn-glycero-3-phosphoglycerol (n-C14:0) [cytosol]

16. 2-Acyl-sn-glycero-3-phosphoglycerol (n-C14:1) transporter via facilitated diffusion (periplasm)
   2-Acyl-sn-glycero-3-phosphoglycerol (n-C14:1) [periplasm] => 2-Acyl-sn-glycero-3-phosphoglycerol (n-C14:1) [cytosol]

17. 2-Acyl-sn-glycero-3-phosphoglycerol (n-C16:0) transporter via facilitated diffusion (periplasm)
   2-Acyl-sn-glycero-3-phosphoglycerol (n-C16:0) [periplasm] => 2-Acyl-sn-glycero-3-phosphoglycerol (n-C16:0) [cytosol]

18. 2-Acyl-sn-glycero-3-phosphoglycerol (n-C16:1) transporter via facilitated diffusion (periplasm)
   2-Acyl-sn-glycero-3-phosphoglycerol (n-C16:1) [periplasm] => 2-Acyl-sn-glycero-3-phosphoglycerol (n-C16:1) [cytosol]

19. 2-Acyl-sn-glycero-3-phosphoglycerol (n-C18:0) transporter via facilitated diffusion (periplasm)
   2-Acyl-sn-glycero-3-phosphoglycerol (n-C18:0) [periplasm] => 2-Acyl-sn-glycero-3-phosphoglycerol (n-C18:0) [cytosol]

20. 2-Acyl-sn-glycero-3-phosphoglycerol (n-C18:1) transporter via facilitated diffusion (periplasm)
   2-Acyl-sn-glycero-3-phosphoglycerol (n-C18:1) [periplasm] => 2-Acyl-sn-glycero-3-phosphoglycerol (n-C18:1) [cytosol]

21. 3,4DHBZ1t LPAREN pp RPAREN
   H+ [periplasm] + 3,4-Dihydroxybenzoate [periplasm] <=> H+ [cytosol] + 3,4-Dihydroxybenzoate [cytosol]
   Genes: WP_002616987.1

22. 3OXOADPt LPAREN pp RPAREN
   H+ [periplasm] + 3-Oxoadipate [periplasm] <=> H+ [cytosol] + 3-Oxoadipate [cytosol]
   Genes: WP_013374571.1

23. 4-hydroxybenzoaldehyde transport in via proton symport  (periplasm)
   H+ [periplasm] + 4-Hydroxybenzaldehyde [periplasm] => H+ [cytosol] + 4-Hydroxybenzaldehyde [cytosol]

24. 4 hydroxyphenylacetate transport in via proton symport periplasm
   H+ [periplasm] + 4-Hydroxyphenylacetate [periplasm] => H+ [cytosol] + 4-Hydroxyphenylacetate [cytosol]
   Genes: WP_002611949.1

25. Acetoacetate transport via proton symport  (periplasm)
   Acetoacetate [periplasm] + H+ [periplasm] <=> Acetoacetate [cytosol] + H+ [cytosol]
   Genes: WP_002614825.1

26. N-Acetyl-D-glucosamine transport via PEP:Pyr PTS  (periplasm)
   Phosphoenolpyruvate [cytosol] + N-Acetyl-D-glucosamine [periplasm] => N-Acetyl-D-glucosamine 6-phosphate [cytosol] + Pyruvate [cytosol]
   Genes: WP_002611944.1 and WP_002619521.1 and WP_013377771.1

27. Acetate reversible transport via proton symport (periplasm)
   Acetate [periplasm] + H+ [periplasm] <=> Acetate [cytosol] + H+ [cytosol]
   Genes: WP_013374821.1

28. Na+/Acetate symport (periplasm)
   Acetate [periplasm] + Sodium [periplasm] <=> Acetate [cytosol] + Sodium [cytosol]
   Genes: WP_002613851.1

29. Adenosine transport in via proton symport (periplasm)
   Adenosine [periplasm] + H+ [periplasm] <=> Adenosine [cytosol] + H+ [cytosol]

30. 2-oxoglutarate reversible transport via symport (periplasm)
   2-Oxoglutarate [periplasm] + H+ [periplasm] <=> 2-Oxoglutarate [cytosol] + H+ [cytosol]
   Genes: WP_013374571.1 or WP_037583881.1

31. D-alanyl-D-alanine (DalaDala) transport via ABC system (periplasm)
   ATP [cytosol] + H2O [cytosol] + D-Alanyl-D-alanine [periplasm] => ADP [cytosol] + D-Alanyl-D-alanine [cytosol] + H+ [cytosol] + Phosphate [cytosol]

32. L-arginine transport via ABC system (periplasm), EC 3.6.3.21
   ATP [cytosol] + H2O [cytosol] + L-Arginine [periplasm] => ADP [cytosol] + L-Arginine [cytosol] + H+ [cytosol] + Phosphate [cytosol]
   Genes: WP_002613838.1 and WP_013375487.1

33. Arsenite efflux via ATP hydrolysis (periplasm), EC 3.6.3.16
   Arsenite [cytosol] + ATP [cytosol] + H2O [cytosol] => ADP [cytosol] + H+ [cytosol] + Phosphate [cytosol] + Arsenite [periplasm]
   Genes: WP_013376200.1

34. Arsenate reversible transport via symport (periplasm)
   H+ [periplasm] + Arsenate [periplasm] <=> Arsenate [cytosol] + H+ [cytosol]
   Genes: WP_002618487.1

35. Aspartate transport via proton symport (2 H) (periplasm)
   L-Aspartate [periplasm] + 2 H+ [periplasm] => L-Aspartate [cytosol] + 2 H+ [cytosol]
   Genes: WP_013374821.1

36. L-aspartate transport in via proton symport (periplasm)
   L-Aspartate [periplasm] + H+ [periplasm] => L-Aspartate [cytosol] + H+ [cytosol]
   Genes: WP_002613736.1

37. Butanol transport via proton symport (periplasm)
   H+ [periplasm] + Butanol [periplasm] <=> H+ [cytosol] + Butanol [cytosol]

38. Butyrate transport via proton symport, reversible (periplasm)
   Butyrate (n-C4:0) [periplasm] + H+ [periplasm] <=> Butyrate (n-C4:0) [cytosol] + H+ [cytosol]
   Genes: WP_002614825.1

39. Benzoate transport in via proton symport (periplasm)
   H+ [periplasm] + Benzoate [periplasm] => H+ [cytosol] + Benzoate [cytosol]
   Genes: WP_013374821.1 or WP_041792686.1

40. Calcium transport via ABC system (periplasm), EC 3.6.3.8
   ATP [cytosol] + H2O [cytosol] + Calcium [periplasm] => ADP [cytosol] + Calcium [cytosol] + H+ [cytosol] + Phosphate [cytosol]
   Genes: WP_002611724.1

41. Cellobiose transport via PEPPyr PTS
   Phosphoenolpyruvate [cytosol] + Cellobiose [extracellular space] => Pyruvate [cytosol] + 6pgg c [cytosol]

42. L-Cysteinylglycine (Cys-Gly) transport via ABC system (periplasm)
   ATP [cytosol] + H2O [cytosol] + Cys-Gly [periplasm] => ADP [cytosol] + Cys-Gly [cytosol] + H+ [cytosol] + Phosphate [cytosol]

43. Chitobiose transport via PEP:Pyr PTS (periplasm)
   Phosphoenolpyruvate [cytosol] + N,N'-diacetylchitobiose [periplasm] => Diacetylchitobiose-6-phosphate [cytosol] + Pyruvate [cytosol]
   Genes: WP_013377771.1

44. CO2 transporter via diffusion (periplasm)
   CO2 [periplasm] <=> CO2 [cytosol]
   Genes: none (spontaneous)

45. L-carnitine outward transport (H+ antiport)
   L-Carnitine [periplasm] + H+ [periplasm] <=> L-Carnitine [cytosol] + H+ [cytosol]
   Genes: WP_002612175.1 or WP_013376129.1

46. Chromate transport via ABC system (periplasm)
   ATP [cytosol] + H2O [cytosol] + Chromate [periplasm] => ADP [cytosol] + H+ [cytosol] + Phosphate [cytosol] + Chromate [cytosol]
   Genes: WP_002618217.1 and WP_013375497.1 and WP_013375498.1 and WP_013375499.1

47. Crotonobetaine transport via ABC system (periplasm)
   ATP [cytosol] + H2O [cytosol] + Crotonobetaine [periplasm] => ADP [cytosol] + Crotonobetaine [cytosol] + H+ [cytosol] + Phosphate [cytosol]

48. Cronobetaine outward transport (H+ antiport)
   Crotonobetaine [periplasm] + H+ [periplasm] <=> Crotonobetaine [cytosol] + H+ [cytosol]
   Genes: WP_002612175.1 or WP_013376129.1

49. L-cysteine export via facilitated transport
   L-Cysteine [cytosol] => L-Cysteine [periplasm]
   Genes: WP_013375944.1

50. Deoxyadenosine transport in via proton symport (periplasm)
   Deoxyadenosine [periplasm] + H+ [periplasm] => Deoxyadenosine [cytosol] + H+ [cytosol]

51. Deoxycytidine transport in via proton symport (periplasm)
   Deoxycytidine [periplasm] + H+ [periplasm] => Deoxycytidine [cytosol] + H+ [cytosol]

52. Deoxyguanosine transport in via proton symport (periplasm)
   Deoxyguanosine [periplasm] + H+ [periplasm] => Deoxyguanosine [cytosol] + H+ [cytosol]

53. Ethanol reversible transport via diffusion (periplasm)
   Ethanol [periplasm] <=> Ethanol [cytosol]
   Genes: none (spontaneous)

54. Fatty-acid--CoA ligase (isobutanoate transport via vectoral Co-A coupling)
   ATP [cytosol] + CoA [cytosol] + H+ [periplasm] + Isobutyrate [periplasm] => AMP [cytosol] + H+ [cytosol] + Diphosphate [cytosol] + Isobutyryl-CoA [cytosol]
   Genes: WP_002615338.1

55. Fatty-acid--CoA ligase (butanoate transport via vectoral Co-A coupling)
   ATP [cytosol] + CoA [cytosol] + Butyrate (n-C4:0) [periplasm] + H+ [periplasm] => AMP [cytosol] + Butanoyl-CoA [cytosol] + H+ [cytosol] + Diphosphate [cytosol]
   Genes: WP_002615338.1

56. Fatty-acid--CoA ligase (isovalerate transport via vectoral Co-A coupling)
   ATP [cytosol] + CoA [cytosol] + H+ [periplasm] + 3-Methylbutanoic acid [periplasm] => AMP [cytosol] + H+ [cytosol] + Diphosphate [cytosol] + Isovaleryl-CoA [cytosol]
   Genes: WP_002615338.1

57. Iron (III) transport via ABC system (GTP) (periplasm)
   GTP [cytosol] + H2O [cytosol] + Fe3+ [periplasm] => Fe3+ [cytosol] + GDP [cytosol] + H+ [cytosol] + Phosphate [cytosol]
   Genes: WP_002616679.1

58. Enterochelin transport2 via ABC system periplasm
   ATP [cytosol] + Enterochelin [cytosol] + H2O [cytosol] => ADP [cytosol] + H+ [cytosol] + Phosphate [cytosol] + Enterochelin [periplasm]
   Genes: WP_002611317.1

59. Enterochelin transport (secretion)
   Enterochelin [cytosol] + H+ [periplasm] => H+ [cytosol] + Enterochelin [periplasm]
   Genes: WP_013374347.1

60. Fumarate transport via proton symport (2 H) (periplasm)
   Fumarate [periplasm] + 2 H+ [periplasm] => Fumarate [cytosol] + 2 H+ [cytosol]
   Genes: WP_013374821.1

61. D-galactose transport via ABC system (periplasm), EC 3.6.3.17
   ATP [cytosol] + H2O [cytosol] + D-Galactose [periplasm] => ADP [cytosol] + D-Galactose [cytosol] + H+ [cytosol] + Phosphate [cytosol]
   Genes: (WP_002619089.1 and WP_002619096.1 and WP_002619099.1 and WP_013374938.1) or (WP_002619089.1 and WP_002619096.1 and WP_002619099.1 and WP_013377733.1)

62. D-galacturonate transport via proton symport, reversible (periplasm)
   D-Galacturonate [periplasm] + H+ [periplasm] <=> D-Galacturonate [cytosol] + H+ [cytosol]
   Genes: WP_002618058.1

63. D-gluconate transport via proton symport, reversible (periplasm)
   D-Gluconate [periplasm] + H+ [periplasm] <=> D-Gluconate [cytosol] + H+ [cytosol]

64. D-glucose transport in via proton symport (periplasm)
   D-Glucose [periplasm] + H+ [periplasm] => D-Glucose [cytosol] + H+ [cytosol]
   Genes: WP_002611833.1

65. D-glucuronate transport via proton symport, reversible (periplasm)
   D-Glucuronate [periplasm] + H+ [periplasm] <=> D-Glucuronate [cytosol] + H+ [cytosol]
   Genes: WP_002618058.1

66. L-glutamate transport via proton symport, reversible (periplasm)
   L-Glutamate [periplasm] + H+ [periplasm] <=> L-Glutamate [cytosol] + H+ [cytosol]
   Genes: WP_002613736.1

67. Glycine betaine transport via ABC system (periplasm)
   ATP [cytosol] + H2O [cytosol] + Glycine betaine [periplasm] => ADP [cytosol] + Glycine betaine [cytosol] + H+ [cytosol] + Phosphate [cytosol]
   Genes: WP_002620148.1 and WP_013374679.1

68. Glycine betaine transport via proton symport (periplasm)
   Glycine betaine [periplasm] + H+ [periplasm] => Glycine betaine [cytosol] + H+ [cytosol]
   Genes: WP_002612175.1

69. Glycolate transport via proton symport, reversible (periplasm)
   Glycolate [periplasm] + H+ [periplasm] <=> Glycolate [cytosol] + H+ [cytosol]

70. Glycolate transport via sodium symport (periplasm)
   Glycolate [periplasm] + Sodium [periplasm] => Glycolate [cytosol] + Sodium [cytosol]
   Genes: WP_002613851.1

71. Glycerol transport via channel (periplasm)
   Glycerol [cytosol] <=> Glycerol [periplasm]
   Genes: none (spontaneous)

72. Guanosine transport in via proton symport (periplasm)
   Guanosine [periplasm] + H+ [periplasm] => Guanosine [cytosol] + H+ [cytosol]

73. Glutathione export via ABC system (cytoplasm to periplasm)
   ATP [cytosol] + Reduced glutathione [cytosol] + H2O [cytosol] => ADP [cytosol] + H+ [cytosol] + Phosphate [cytosol] + Reduced glutathione [periplasm]

74. Guanine transport via diffusion (periplasm)
   Guanine [periplasm] <=> Guanine [cytosol]

75. H2O transport via diffusion (periplasm)
   H2O [periplasm] <=> H2O [cytosol]
   Genes: none (spontaneous)

76. Hydrogen transport diffusion (periplasm)
   H2 [periplasm] <=> H2 [cytosol]
   Genes: none (spontaneous)

77. Hexanoate transport via proton symport, reversible (periplasm)
   H+ [periplasm] + Hexanoate (n-C6:0) [periplasm] <=> H+ [cytosol] + Hexanoate (n-C6:0) [cytosol]
   Genes: WP_002614825.1

78. L-histidine transport via ABC system (periplasm), EC 3.6.3.21
   ATP [cytosol] + H2O [cytosol] + L-Histidine [periplasm] => ADP [cytosol] + H+ [cytosol] + L-Histidine [cytosol] + Phosphate [cytosol]
   Genes: WP_002613838.1 and WP_013375487.1

79. Hypoxanthine transport (periplasm)
   Hypoxanthine [periplasm] <=> Hypoxanthine [cytosol]

80. ICITt kt
   H+ [periplasm] + Isocitrate [periplasm] <=> H+ [cytosol] + Isocitrate [cytosol]
   Genes: WP_002612175.1

81. L-isoleucine reversible transport via proton symport (periplasm)
   H+ [periplasm] + L-Isoleucine [periplasm] <=> H+ [cytosol] + L-Isoleucine [cytosol]

82. KDO(2)-lipid IV A transport via ABC system (periplasm)
   ATP [cytosol] + H2O [cytosol] + KDO(2)-lipid IV(A) [cytosol] => ADP [cytosol] + H+ [cytosol] + Phosphate [cytosol] + KDO(2)-lipid IV(A) [periplasm]
   Genes: WP_002613702.1 or WP_013376858.1

83. Lactose transport via proton aniport (periplasm)
   Lactose [cytosol] + H+ [periplasm] => H+ [cytosol] + Lactose [periplasm]
   Genes: WP_002619895.1

84. D-Malate transport via proton symport (2 H) (periplasm)
   2 H+ [periplasm] + D-Malate [periplasm] => 2 H+ [cytosol] + D-Malate [cytosol]
   Genes: WP_013374821.1

85. Malate transport via proton symport (2 H) (periplasm)
   2 H+ [periplasm] + L-Malate [periplasm] => 2 H+ [cytosol] + L-Malate [cytosol]
   Genes: WP_013374821.1

86. Methanol reversible transport via diffusion (periplasm)
   Methanol [periplasm] <=> Methanol [cytosol]
   Genes: none (spontaneous)

87. Oxaloacetate transport via proton symport 2 H  periplasm
   2 H+ [periplasm] + Oxaloacetate [periplasm] => 2 H+ [cytosol] + Oxaloacetate [cytosol]
   Genes: WP_013374821.1

88. Orotate transport via proton symport (2 H) (periplasm)
   2 H+ [periplasm] + Orotate [periplasm] => 2 H+ [cytosol] + Orotate [cytosol]
   Genes: WP_013374821.1

89. Oxalate:Formate antiporter (periplasm)
   Formate [cytosol] + Oxalate [periplasm] <=> Oxalate [cytosol] + Formate [periplasm]

90. Phosphatidate transport via ABC system (n-C12:0, periplasm)
   ATP [cytosol] + H2O [cytosol] + 1,2-didodecanoyl-sn-glycerol 3-phosphate [cytosol] => ADP [cytosol] + H+ [cytosol] + Phosphate [cytosol] + 1,2-didodecanoyl-sn-glycerol 3-phosphate [periplasm]
   Genes: WP_002613702.1 or WP_013376073.1 or WP_013376858.1

91. Phosphatidate transport via ABC system (n-C14:0, periplasm)
   ATP [cytosol] + H2O [cytosol] + 1,2-ditetradecanoyl-sn-glycerol 3-phosphate [cytosol] => ADP [cytosol] + H+ [cytosol] + Phosphate [cytosol] + 1,2-ditetradecanoyl-sn-glycerol 3-phosphate [periplasm]
   Genes: WP_002613702.1 or WP_013376073.1 or WP_013376858.1

92. Phosphatidate transport via ABC system (n-C14:1, periplasm)
   ATP [cytosol] + H2O [cytosol] + 1,2-ditetradec-7-enoyl-sn-glycerol 3-phosphate [cytosol] => ADP [cytosol] + H+ [cytosol] + Phosphate [cytosol] + 1,2-ditetradec-7-enoyl-sn-glycerol 3-phosphate [periplasm]
   Genes: WP_002613702.1 or WP_013376073.1 or WP_013376858.1

93. Phosphatidate transport via ABC system (n-C16:1, periplasm)
   ATP [cytosol] + H2O [cytosol] + 1,2-dihexadec-9-enoyl-sn-glycerol 3-phosphate [cytosol] => ADP [cytosol] + H+ [cytosol] + Phosphate [cytosol] + 1,2-dihexadec-9-enoyl-sn-glycerol 3-phosphate [periplasm]
   Genes: WP_002613702.1 or WP_013376073.1 or WP_013376858.1

94. Phosphatidate transport via ABC system (n-C18:0, periplasm)
   ATP [cytosol] + H2O [cytosol] + 1,2-dioctadecanoyl-sn-glycerol 3-phosphate [cytosol] => ADP [cytosol] + H+ [cytosol] + Phosphate [cytosol] + 1,2-dioctadecanoyl-sn-glycerol 3-phosphate [periplasm]
   Genes: WP_002613702.1 or WP_013376073.1 or WP_013376858.1

95. Phenylacetic acid transport via sodium symport MSF
   Sodium [periplasm] + Phenylacetic acid [periplasm] <=> Sodium [cytosol] + Phenylacetic acid [cytosol]

96. Phosphatidylethanolamine transport via ABC system (n-C12:0, periplasm)
   ATP [cytosol] + H2O [cytosol] + Phosphatidylethanolamine (didodecanoyl, n-C12:0) [cytosol] => ADP [cytosol] + H+ [cytosol] + Phosphate [cytosol] + Phosphatidylethanolamine (didodecanoyl, n-C12:0) [periplasm]
   Genes: WP_002613702.1 or WP_013376073.1 or WP_013376858.1

97. Phosphatidylethanolamine transport via ABC system (n-C14:0, periplasm)
   ATP [cytosol] + H2O [cytosol] + Phosphatidylethanolamine (ditetradecanoyl, n-C14:0) [cytosol] => ADP [cytosol] + H+ [cytosol] + Phosphate [cytosol] + Phosphatidylethanolamine (ditetradecanoyl, n-C14:0) [periplasm]
   Genes: WP_002613702.1 or WP_013376073.1 or WP_013376858.1

98. Phosphatidylethanolamine transport via ABC system (n-C14:1, periplasm)
   ATP [cytosol] + H2O [cytosol] + Phosphatidylethanolamine (ditetradec-7-enoyl, n-C14:1) [cytosol] => ADP [cytosol] + H+ [cytosol] + Phosphate [cytosol] + Phosphatidylethanolamine (ditetradec-7-enoyl, n-C14:1) [periplasm]
   Genes: WP_002613702.1 or WP_013376073.1 or WP_013376858.1

99. Phosphatidylethanolamine transport via ABC system (n-C16:0, periplasm)
   ATP [cytosol] + H2O [cytosol] + Phosphatidylethanolamine (dihexadecanoyl, n-C16:0) [cytosol] => ADP [cytosol] + H+ [cytosol] + Phosphate [cytosol] + Phosphatidylethanolamine (dihexadecanoyl, n-C16:0) [periplasm]
   Genes: WP_002613702.1 or WP_013376073.1 or WP_013376858.1

100. Phosphatidylethanolamine transport via ABC system (n-C16:1, periplasm)
   ATP [cytosol] + H2O [cytosol] + Phosphatidylethanolamine (dihexadec-9enoyl, n-C16:1) [cytosol] => ADP [cytosol] + H+ [cytosol] + Phosphate [cytosol] + Phosphatidylethanolamine (dihexadec-9enoyl, n-C16:1) [periplasm]
   Genes: WP_002613702.1 or WP_013376073.1 or WP_013376858.1

101. Phosphatidylethanolamine transport via ABC system (n-C18:0, periplasm)
   ATP [cytosol] + H2O [cytosol] + Phosphatidylethanolamine (dioctadecanoyl, n-C18:0) [cytosol] => ADP [cytosol] + H+ [cytosol] + Phosphate [cytosol] + Phosphatidylethanolamine (dioctadecanoyl, n-C18:0) [periplasm]
   Genes: WP_002613702.1 or WP_013376073.1 or WP_013376858.1

102. Phosphatidylethanolamine transport via ABC system (n-C18:1, periplasm)
   ATP [cytosol] + H2O [cytosol] + Phosphatidylethanolamine (dioctadec-11-enoyl, n-C18:1) [cytosol] => ADP [cytosol] + H+ [cytosol] + Phosphate [cytosol] + Phosphatidylethanolamine (dioctadec-11-enoyl, n-C18:1) [periplasm]
   Genes: WP_002613702.1 or WP_013376073.1 or WP_013376858.1

103. Phosphatidylglycerol transport via ABC system (n-C12:0, periplasm)
   ATP [cytosol] + H2O [cytosol] + Phosphatidylglycerol (didodecanoyl, n-C12:0) [cytosol] => ADP [cytosol] + H+ [cytosol] + Phosphate [cytosol] + Phosphatidylglycerol (didodecanoyl, n-C12:0) [periplasm]
   Genes: WP_002613702.1 or WP_013376073.1 or WP_013376858.1

104. Phosphatidylglycerol transport via ABC system (n-C14:0, periplasm)
   ATP [cytosol] + H2O [cytosol] + Phosphatidylglycerol (ditetradecanoyl, n-C14:0) [cytosol] => ADP [cytosol] + H+ [cytosol] + Phosphate [cytosol] + Phosphatidylglycerol (ditetradecanoyl, n-C14:0) [periplasm]
   Genes: WP_002613702.1 or WP_013376073.1 or WP_013376858.1

105. Phosphatidylglycerol transport via ABC system (n-C14:1, periplasm)
   ATP [cytosol] + H2O [cytosol] + Phosphatidylglycerol (ditetradec-7-enoyl, n-C14:1) [cytosol] => ADP [cytosol] + H+ [cytosol] + Phosphate [cytosol] + Phosphatidylglycerol (ditetradec-7-enoyl, n-C14:1) [periplasm]
   Genes: WP_002613702.1 or WP_013376073.1 or WP_013376858.1

106. Phosphatidylglycerol transport via ABC system (n-C16:0, periplasm)
   ATP [cytosol] + H2O [cytosol] + Phosphatidylglycerol (dihexadecanoyl, n-C16:0) [cytosol] => ADP [cytosol] + H+ [cytosol] + Phosphate [cytosol] + Phosphatidylglycerol (dihexadecanoyl, n-C16:0) [periplasm]
   Genes: WP_002613702.1 or WP_013376073.1 or WP_013376858.1

107. Phosphatidylglycerol transport via ABC system (n-C16:1, periplasm)
   ATP [cytosol] + H2O [cytosol] + Phosphatidylglycerol (dihexadec-9-enoyl, n-C16:1) [cytosol] => ADP [cytosol] + H+ [cytosol] + Phosphate [cytosol] + Phosphatidylglycerol (dihexadec-9-enoyl, n-C16:1) [periplasm]
   Genes: WP_002613702.1 or WP_013376073.1 or WP_013376858.1

108. Phosphatidylglycerol transport via ABC system (n-C18:0, periplasm)
   ATP [cytosol] + H2O [cytosol] + Phosphatidylglycerol (dioctadecanoyl, n-C18:0) [cytosol] => ADP [cytosol] + H+ [cytosol] + Phosphate [cytosol] + Phosphatidylglycerol (dioctadecanoyl, n-C18:0) [periplasm]
   Genes: WP_002613702.1 or WP_013376073.1 or WP_013376858.1

109. Phosphatidylglycerol transport via ABC system (n-C18:1, periplasm)
   ATP [cytosol] + H2O [cytosol] + Phosphatidylglycerol (dioctadec-11-enoyl, n-C18:1) [cytosol] => ADP [cytosol] + H+ [cytosol] + Phosphate [cytosol] + Phosphatidylglycerol (dioctadec-11-enoyl, n-C18:1) [periplasm]
   Genes: WP_002613702.1 or WP_013376073.1 or WP_013376858.1

110. Phosphatidylglycerophosphate transport via ABC system (n-C12:0, periplasm)
   ATP [cytosol] + H2O [cytosol] + Phosphatidylglycerophosphate (didodecanoyl, n-C12:0) [cytosol] => ADP [cytosol] + H+ [cytosol] + Phosphate [cytosol] + Phosphatidylglycerophosphate (didodecanoyl, n-C12:0) [periplasm]
   Genes: WP_002613702.1 or WP_013376073.1 or WP_013376858.1

111. Phosphatidylglycerophosphate transport via ABC system (n-C14:0, periplasm)
   ATP [cytosol] + H2O [cytosol] + Phosphatidylglycerophosphate (ditetradecanoyl, n-C14:0) [cytosol] => ADP [cytosol] + H+ [cytosol] + Phosphate [cytosol] + Phosphatidylglycerophosphate (ditetradecanoyl, n-C14:0) [periplasm]
   Genes: WP_002613702.1 or WP_013376073.1 or WP_013376858.1

112. Phosphatidylglycerophosphate transport via ABC system (n-C14:1, periplasm)
   ATP [cytosol] + H2O [cytosol] + Phosphatidylglycerophosphate (ditetradec-7-enoyl, n-C14:1) [cytosol] => ADP [cytosol] + H+ [cytosol] + Phosphate [cytosol] + Phosphatidylglycerophosphate (ditetradec-7-enoyl, n-C14:1) [periplasm]
   Genes: WP_002613702.1 or WP_013376073.1 or WP_013376858.1

113. Phosphatidylglycerophosphate transport via ABC system (n-C16:0, periplasm)
   ATP [cytosol] + H2O [cytosol] + Phosphatidylglycerophosphate (dihexadecanoyl, n-C16:0) [cytosol] => ADP [cytosol] + H+ [cytosol] + Phosphate [cytosol] + Phosphatidylglycerophosphate (dihexadecanoyl, n-C16:0) [periplasm]
   Genes: WP_002613702.1 or WP_013376073.1 or WP_013376858.1

114. Phosphatidylglycerophosphate transport via ABC system (n-C16:1, periplasm)
   ATP [cytosol] + H2O [cytosol] + Phosphatidylglycerophosphate (dihexadec-9-enoyl, n-C16:1) [cytosol] => ADP [cytosol] + H+ [cytosol] + Phosphate [cytosol] + Phosphatidylglycerophosphate (dihexadec-9-enoyl, n-C16:1) [periplasm]
   Genes: WP_002613702.1 or WP_013376073.1 or WP_013376858.1

115. Phosphatidylglycerophosphate transport via ABC system (n-C18:0, periplasm)
   ATP [cytosol] + H2O [cytosol] + Phosphatidylglycerophosphate (dioctadecanoyl, n-C18:0) [cytosol] => ADP [cytosol] + H+ [cytosol] + Phosphate [cytosol] + Phosphatidylglycerophosphate (dioctadecanoyl, n-C18:0) [periplasm]
   Genes: WP_002613702.1 or WP_013376073.1 or WP_013376858.1

116. Phosphatidylglycerophosphate transport via ABC system (n-C18:1, periplasm)
   ATP [cytosol] + H2O [cytosol] + Phosphatidylglycerophosphate (dioctadec-11-enoyl, n-C18:1) [cytosol] => ADP [cytosol] + H+ [cytosol] + Phosphate [cytosol] + Phosphatidylglycerophosphate (dioctadec-11-enoyl, n-C18:1) [periplasm]
   Genes: WP_002613702.1 or WP_013376073.1 or WP_013376858.1

117. Na+/Propionate symporter (periplasm)
   Sodium [periplasm] + Propionate (n-C3:0) [periplasm] => Sodium [cytosol] + Propionate (n-C3:0) [cytosol]

118. L-proline transport via ABC system (periplasm)
   ATP [cytosol] + H2O [cytosol] + L-Proline [periplasm] => ADP [cytosol] + H+ [cytosol] + Phosphate [cytosol] + L-Proline [cytosol]
   Genes: WP_002620148.1 and WP_013374679.1

119. L-proline reversible transport via proton symport (periplasm)
   H+ [periplasm] + L-Proline [periplasm] <=> H+ [cytosol] + L-Proline [cytosol]
   Genes: WP_002612175.1 or WP_013376129.1

120. Na+/Proline-L symporter (periplasm)
   Sodium [periplasm] + L-Proline [periplasm] => Sodium [cytosol] + L-Proline [cytosol]
   Genes: WP_002613851.1

121. Putrescine transport via ABC system (periplasm), EC 3.6.3.31
   ATP [cytosol] + H2O [cytosol] + Putrescine [periplasm] => ADP [cytosol] + H+ [cytosol] + Phosphate [cytosol] + Putrescine [cytosol]
   Genes: WP_002610023.1 or (WP_002613161.1 and WP_013375798.1 and WP_013375799.1 and WP_081466006.1)

122. Pyruvate transport via sodium symport
   Sodium [periplasm] + Pyruvate [periplasm] => Sodium [cytosol] + Pyruvate [cytosol]

123. D-ribose transport via ABC system (periplasm), EC 3.6.3.17
   ATP [cytosol] + H2O [cytosol] + D-Ribose [periplasm] => ADP [cytosol] + H+ [cytosol] + Phosphate [cytosol] + D-Ribose [cytosol]
   Genes: WP_013377278.1 or (WP_002618379.1 and WP_002619096.1 and WP_013374938.1) or (WP_002619089.1 and WP_002619096.1 and WP_002619099.1 and WP_013374938.1) or (WP_002619089.1 and WP_002619096.1 and WP_002619099.1 and WP_013377733.1)

124. Salmochelin S4 transport via ABC system periplasm
   ATP [cytosol] + H2O [cytosol] + Salmochelin-S4 [cytosol] => ADP [cytosol] + H+ [cytosol] + Phosphate [cytosol] + Salmochelin-S4 [periplasm]
   Genes: WP_002611317.1

125. Shikimate transport in via proton symport (periplasm)
   H+ [periplasm] + Shikimate [periplasm] => H+ [cytosol] + Shikimate [cytosol]
   Genes: WP_013376060.1

126. Sulfite transport via ABC system (periplasm)
   ATP [cytosol] + H2O [cytosol] + Sulfite [periplasm] => ADP [cytosol] + H+ [cytosol] + Phosphate [cytosol] + Sulfite [cytosol]
   Genes: WP_002618217.1 and WP_013375497.1 and WP_013375498.1 and WP_013375499.1

127. D Tartrate facilitated transport periplasm
   D-tartrate [periplasm] <=> D-tartrate [cytosol]

128. Taurine transport via ABC system (periplasm), EC 3.6.3.36
   ATP [cytosol] + H2O [cytosol] + Taurine [periplasm] => ADP [cytosol] + H+ [cytosol] + Phosphate [cytosol] + Taurine [cytosol]

129. Thymidine transport in via proton symport (periplasm)
   H+ [periplasm] + Thymidine [periplasm] <=> H+ [cytosol] + Thymidine [cytosol]

130. Toluene transport via diffusion
   Toluene [periplasm] <=> Toluene [cytosol]

131. L-tyrosine reversible transport via proton symport (periplasm)
   H+ [periplasm] + L-Tyrosine [periplasm] <=> H+ [cytosol] + L-Tyrosine [cytosol]
   Genes: WP_002618233.1

132. UHBZ1t LPAREN pp RPAREN
   H+ [periplasm] + 4-Hydroxybenzoate [periplasm] <=> 4-Hydroxybenzoate [cytosol] + H+ [cytosol]
   Genes: WP_002616987.1

133. Uridine transport in via proton symport (periplasm)
   H+ [periplasm] + Uridine [periplasm] <=> H+ [cytosol] + Uridine [cytosol]

134. L-valine reversible transport via proton symport (periplasm)
   H+ [periplasm] + L-Valine [periplasm] <=> H+ [cytosol] + L-Valine [cytosol]

135. L-xylulose transport in via proton symport (periplasm)
   H+ [periplasm] + L-Xylulose [periplasm] => H+ [cytosol] + L-Xylulose [cytosol]

136. L-arabinose transport via ABC system (periplasm), EC 3.6.3.17
   ATP [cytosol] + H2O [cytosol] + L-Arabinose [periplasm] => ADP [cytosol] + L-Arabinose [cytosol] + H+ [cytosol] + Phosphate [cytosol]
   Genes: WP_002615093.1 and WP_002615094.1 and WP_002615099.1

137. L-arabinose transport via proton antiport (periplasm)
   L-Arabinose [cytosol] + H+ [periplasm] => H+ [cytosol] + L-Arabinose [periplasm]
   Genes: WP_002619895.1

138. Cadmium (Cd+2) transport out via proton antiport (periplasm)
   Cadmium [cytosol] + H+ [periplasm] + Potassium [periplasm] => H+ [cytosol] + Potassium [cytosol] + Cadmium [periplasm]
   Genes: (WP_002613554.1 and WP_002613563.1 and WP_002613568.1 and WP_002613920.1) or (WP_002613554.1 and WP_002613563.1 and WP_002613568.1 and WP_013376581.1)

139. Ammonium transport out via K+ antiport (periplasm)
   Potassium [cytosol] + Ammonium [periplasm] => Ammonium [cytosol] + Potassium [periplasm]
   Genes: WP_002613935.1

140. Cobalt transport out via proton antiporter (periplasm)
   Co2+ [cytosol] + H+ [periplasm] + Potassium [periplasm] => H+ [cytosol] + Potassium [cytosol] + Co2+ [periplasm]
   Genes: (WP_002613554.1 and WP_002613563.1 and WP_002613568.1 and WP_002613920.1) or (WP_002613554.1 and WP_002613563.1 and WP_002613568.1 and WP_013376581.1)

141. Iron(II) transport out via antiport (periplasm)
   Fe2+ [cytosol] + H+ [periplasm] + Potassium [periplasm] => H+ [cytosol] + Potassium [cytosol] + Fe2+ [periplasm]
   Genes: (WP_002613554.1 and WP_002613563.1 and WP_002613568.1 and WP_002613920.1) or (WP_002613554.1 and WP_002613563.1 and WP_002613568.1 and WP_013376581.1)

142. Iron (II) transport via ABC system (GTP) (periplasm)
   GTP [cytosol] + H2O [cytosol] + Fe2+ [periplasm] => Fe2+ [cytosol] + GDP [cytosol] + H+ [cytosol] + Phosphate [cytosol]
   Genes: WP_002616679.1

143. Nickel transport out via antiport (periplasm)
   Nickel [cytosol] + H+ [periplasm] + Potassium [periplasm] => H+ [cytosol] + Potassium [cytosol] + Nickel [periplasm]
   Genes: (WP_002613554.1 and WP_002613563.1 and WP_002613568.1 and WP_002613920.1) or (WP_002613554.1 and WP_002613563.1 and WP_002613568.1 and WP_013376581.1)

144. Zinc transport out via antiport (periplasm)
   Zinc [cytosol] + H+ [periplasm] + Potassium [periplasm] => H+ [cytosol] + Potassium [cytosol] + Zinc [periplasm]
   Genes: (WP_002613554.1 and WP_002613563.1 and WP_002613568.1 and WP_002613920.1) or (WP_002613554.1 and WP_002613563.1 and WP_002613568.1 and WP_013376581.1)

145. Citrate transport out via proton antiport (periplasm)
   Citrate [cytosol] + H+ [periplasm] => H+ [cytosol] + Citrate [periplasm]

146. CITt kt
   Citrate [periplasm] + H+ [periplasm] => Citrate [cytosol] + H+ [cytosol]
   Genes: WP_002612175.1

147. D-carnitine outward transport (H+ antiport)
   D-Carnitine [periplasm] + H+ [periplasm] <=> D-Carnitine [cytosol] + H+ [cytosol]
   Genes: WP_002612175.1 or WP_013376129.1

148. L-carnitine/D-carnitine antiporter (periplasm)
   D-Carnitine [cytosol] + L-Carnitine [periplasm] => L-Carnitine [cytosol] + D-Carnitine [periplasm]

149. D-arabinose transport via ABC system (periplasm)
   ATP [cytosol] + H2O [cytosol] + D Arabinose [periplasm] => ADP [cytosol] + H+ [cytosol] + Phosphate [cytosol] + D Arabinose [cytosol]
   Genes: WP_002615093.1 and WP_002615094.1 and WP_002615099.1

150. D-arabinose transport via proton antiport (periplasm)
   H+ [periplasm] + D Arabinose [cytosol] => H+ [cytosol] + D Arabinose [periplasm]
   Genes: WP_002619098.1 or WP_002619895.1

151. Indole transport via proton symport, irreversible (periplasm)
   H+ [cytosol] + Indole [cytosol] => H+ [periplasm] + Indole [periplasm]
   Genes: WP_002614949.1 or WP_002616560.1 or (WP_002614952.1 and WP_002616560.1) or (WP_002614952.1 and WP_002616560.1 and WP_013375613.1)

152. Indole transport via proton symport, reversible (periplasm)
   H+ [periplasm] + Indole [periplasm] <=> H+ [cytosol] + Indole [cytosol]

153. L-lysine transport via ABC system (periplasm), EC 3.6.3.21
   ATP [cytosol] + H2O [cytosol] + L-Lysine [periplasm] => ADP [cytosol] + H+ [cytosol] + L-Lysine [cytosol] + Phosphate [cytosol]
   Genes: WP_002613838.1 and WP_013375487.1

154. L-lysine transport out via proton antiport (cytoplasm to periplasm)
   L-Lysine [cytosol] + H+ [periplasm] => H+ [cytosol] + L-Lysine [periplasm]
   Genes: WP_002613058.1

155. Melibiose transport in via symport (periplasm)
   H+ [periplasm] + Melibiose [periplasm] => H+ [cytosol] + Melibiose [cytosol]

156. Melibiose transport in via antiport (periplasm)
   Melibiose [cytosol] + H+ [periplasm] => H+ [cytosol] + Melibiose [periplasm]
   Genes: WP_002619895.1

157. Spermidine transport via ABC system (periplasm), EC 3.6.3.31
   ATP [cytosol] + H2O [cytosol] + Spermidine [periplasm] => ADP [cytosol] + H+ [cytosol] + Phosphate [cytosol] + Spermidine [cytosol]
   Genes: WP_002613161.1 and WP_013375798.1 and WP_013375799.1 and WP_081466006.1

158. Spermidine transport out via proton antiport (periplasm)
   Spermidine [cytosol] + H+ [periplasm] => H+ [cytosol] + Spermidine [periplasm]
   Genes: WP_002612952.1 and WP_002615873.1

159. Succinate transport via proton symport (2 H) (periplasm)
   2 H+ [periplasm] + Succinate [periplasm] => 2 H+ [cytosol] + Succinate [cytosol]
   Genes: WP_013374821.1

160. Succinate transport out via proton antiport (periplasm)
   Succinate [cytosol] + H+ [periplasm] => H+ [cytosol] + Succinate [periplasm]

161. L-threonine efflux transport via proton antiport (periplasm)
   L-Threonine [cytosol] + H+ [periplasm] => H+ [cytosol] + L-Threonine [periplasm]
   Genes: WP_049805120.1

162. L-threonine reversible transport via proton symport (periplasm)
   H+ [periplasm] + L-Threonine [periplasm] <=> H+ [cytosol] + L-Threonine [cytosol]

Subsystem: Transport, Inner Membrane